Pathway: IgSF CAM signaling - Phaseolus vulgaris (common bean)
KEGG pathway pvu04517
Organism: Phaseolus vulgaris (common bean) (Eukaryotes > Plants > Eudicots > Pea family)
The steps and any description are KEGG's general ones. This genome's genes are matched to them by orthology.

[Genes]
137808189: tubulin alpha chain-like isoform X1 [K07374]
137810005: tubulin alpha-4 chain isoform X1 [K07374]
137812127: tubulin alpha-5 chain [K07374]
137813936: tubulin alpha-1 chain-like [K07374]
137820858: tubulin alpha-4 chain-like [K07374]
TUA2 (137828360): tubulin alpha-4 chain isoform X1 [K07374]
137836453: tubulin alpha-3 chain-like [K07374]
137811758: tubulin beta-3 chain-like [K07375]
137812629: tubulin beta-1 chain [K07375]
137813042: tubulin beta-4 chain-like [K07375]
137816319: tubulin beta-3 chain-like [K07375]
137819765: tubulin beta-1 chain-like [K07375]
137820964: tubulin beta chain [K07375]
TUB8 (137828889): tubulin beta-1 chain [K07375]
137832010: tubulin beta-3 chain [K07375]
137807514: uncharacterized protein [K10418]
137812870: uncharacterized protein [K10418]
137812940: uncharacterized protein [K10418]
137820374: uncharacterized protein [K10418]
137821716: uncharacterized protein [K10418]
137822731: uncharacterized protein [K10418]
137835933: dynein light chain 1, cytoplasmic-like [K10418]
137837323: dynein light chain 1, cytoplasmic-like [K10418]
137806650: rac-like GTP-binding protein RAC13 [K04392]
137807843: rac-like GTP-binding protein ARAC8 [K04392]
RAC6 (137808490): rac-like GTP-binding protein RHO1 [K04392]
137810946: rac-like GTP-binding protein RHO1 [K04392]
137820178: rac-like GTP-binding protein RAC1 [K04392]
137820451: rac-like GTP-binding protein RAC1 [K04392]
137821588: rac-like GTP-binding protein ARAC8 isoform X1 [K04392]
137831401: rac-like GTP-binding protein RAC2 [K04392]
137833277: rac-like GTP-binding protein RAC1 [K04392]
137835427: rac-like GTP-binding protein RAC2 isoform X1 [K04392]
ROP9 (137838097): rac-like GTP-binding protein ARAC7 isoform X1 [K04392]
SK41 (137832920): shaggy-related protein kinase kappa isoform X1 [K03083; EC 2.7.11.26]
137813421: actin-related protein 2 [K17260]
137813422: actin-related protein 2-like [K17260]
137812290: actin-related protein 3 [K18584]
137812293: actin-related protein 3-like [K18584]
137831204: actin-related protein 2/3 complex subunit 1A-like isoform X1 [K05757]
137835659: actin-related protein 2/3 complex subunit 1B-like [K05757]
DIS2 (137808572): actin-related protein 2/3 complex subunit 2A [K05758]
ARPC2B (137827475): actin-related protein 2/3 complex subunit 2B isoform X1 [K05758]
ARPC3 (137807593): actin-related protein 2/3 complex subunit 3 [K05756]
137818283: actin-related protein 2/3 complex subunit 5A-like [K05754]
137826514: mitogen-activated protein kinase homolog NTF6-like [K04371; EC 2.7.11.24]
137828705: 3-phosphoinositide-dependent protein kinase 1-like [K06276; EC 2.7.11.1]
137807329: uncharacterized protein [K06085]
MKK6 (137838168): mitogen-activated protein kinase kinase 6 [K04368; EC 2.7.12.2]
